Bacterial chemotaxis - Lysinibacillus macroides
KEGG pathway lmac02030
Organism: Lysinibacillus macroides (Prokaryotes > Bacteria > Bacilli > Lysinibacillus)
Genes are placed on KEGG's reference pathway by orthology. The organism may not use every step.
Class: Cellular Processes > Cell motility

Interactions and regulation (reference wiring, genes placed by orthology)
I6G82_13235 [cheA]/I6G82_19345 [cheA] activates I6G82_01155 [cheY]/I6G82_09840 [cheY]/I6G82_13285 [cheY], I6G82_13240 [cheB] and I6G82_14490 [cheV] by phosphorylation.
I6G82_13240 [cheB] activates and inhibits I6G82_00360 [mcp] group (I6G82_00360 [mcp], I6G82_04015 [mcp], I6G82_04465 [mcp], I6G82_04940 [mcp], I6G82_04945 [mcp], I6G82_05000 [mcp], I6G82_05655 [mcp], I6G82_06220 [mcp], I6G82_07305 [mcp], I6G82_07435 [mcp], I6G82_07610 [mcp], I6G82_08095 [mcp], I6G82_08220 [mcp], I6G82_09415 [mcp], I6G82_12115 [mcp], I6G82_15600 [mcp], I6G82_16015 [mcp], I6G82_16910 [mcp], I6G82_17330 [mcp], I6G82_17425 [mcp], I6G82_18255 [mcp], I6G82_19375 [mcp], I6G82_19390 [mcp], I6G82_21130 [mcp], I6G82_21300 [mcp], I6G82_21310 [mcp], I6G82_21990 [mcp], I6G82_23085 [mcp], I6G82_23130 [mcp], I6G82_23205 [mcp]) by demethylation.
I6G82_00360 [mcp] group activates the complex of I6G82_05630 [cheW]/I6G82_13230 [cheW] + I6G82_13235 [cheA]/I6G82_19345 [cheA].
I6G82_01155 [cheY]/I6G82_09840 [cheY]/I6G82_13285 [cheY] acts indirectly on the complex of fliY + fliM + fliG.
I6G82_01155 [cheY]/I6G82_09840 [cheY]/I6G82_13285 [cheY] dissociates from I6G82_01160 [cheC]/I6G82_13225 [cheC].
I6G82_01160 [cheC]/I6G82_13225 [cheC] binds I6G82_13220 [cheD].
I6G82_13220 [cheD] activates I6G82_00360 [mcp] group.
The complex of fliY + fliM + fliG acts indirectly on the complex of motA + motB.
I6G82_10995 [cheR]/I6G82_19350 [cheR] activates and inhibits I6G82_00360 [mcp] group by methylation.
I6G82_10395 [cheX] inhibits I6G82_01155 [cheY]/I6G82_09840 [cheY]/I6G82_13285 [cheY] by dephosphorylation.
fliY inhibits I6G82_01155 [cheY]/I6G82_09840 [cheY]/I6G82_13285 [cheY] by dephosphorylation.
D-Ribose activates I6G82_12050 [rbsB]/I6G82_12755 [rbsB].

Genes
I6G82_00360: methyl-accepting chemotaxis protein [K03406]
I6G82_04015: methyl-accepting chemotaxis protein [K03406]
I6G82_04465: methyl-accepting chemotaxis protein [K03406]
I6G82_04940: methyl-accepting chemotaxis protein [K03406]
I6G82_04945: methyl-accepting chemotaxis protein [K03406]
I6G82_05000: HAMP domain-containing protein [K03406]
I6G82_05655: methyl-accepting chemotaxis protein [K03406]
I6G82_06220: MCP four helix bundle domain-containing protein [K03406]
I6G82_07305: methyl-accepting chemotaxis protein [K03406]
I6G82_07435: methyl-accepting chemotaxis protein [K03406]
I6G82_07610: CZB domain-containing protein [K03406]
I6G82_08095: methyl-accepting chemotaxis protein [K03406]
I6G82_08220: hypothetical protein [K03406]
I6G82_09415: methyl-accepting chemotaxis protein [K03406]
I6G82_12115: cache domain-containing protein [K03406]
I6G82_15600: methyl-accepting chemotaxis protein [K03406]
I6G82_16015: methyl-accepting chemotaxis protein [K03406]
I6G82_16910: chemotaxis protein [K03406]
I6G82_17330: HAMP domain-containing protein [K03406]
I6G82_17425: methyl-accepting chemotaxis protein [K03406]
I6G82_18255: HAMP domain-containing protein [K03406]
I6G82_19375: cache domain-containing protein [K03406]
I6G82_19390: methyl-accepting chemotaxis protein [K03406]
I6G82_21130: HAMP domain-containing protein [K03406]
I6G82_21300: methyl-accepting chemotaxis protein [K03406]
I6G82_21310: methyl-accepting chemotaxis protein [K03406]
I6G82_21990: hypothetical protein [K03406]
I6G82_23085: methyl-accepting chemotaxis protein [K03406]
I6G82_23130: HAMP domain-containing protein [K03406]
I6G82_23205: CZB domain-containing protein [K03406]
I6G82_12050: substrate-binding domain-containing protein [K10439]
I6G82_12755: sugar ABC transporter substrate-binding protein [K10439]
I6G82_13235: chemotaxis protein CheA [K03407; EC 2.7.13.3]
I6G82_19345: response regulator [K03407; EC 2.7.13.3]
I6G82_05630: chemotaxis protein CheW [K03408]
I6G82_13230: chemotaxis protein CheW [K03408]
I6G82_01155: response regulator [K03413]
I6G82_09840: response regulator [K03413]
I6G82_13285: response regulator [K03413]
I6G82_01160: hypothetical protein [K03410]
I6G82_13225: chemotaxis protein CheC [K03410]
I6G82_10395: chemotaxis protein CheX [K03409]
I6G82_13240: chemotaxis response regulator protein-glutamate methylesterase [K03412; EC 3.1.1.61, 3.5.1.44]
I6G82_14490: chemotaxis protein CheV [K03415]
I6G82_13220: chemotaxis protein CheD [K03411; EC 3.5.1.44]
I6G82_10995: protein-glutamate O-methyltransferase CheR [K00575; EC 2.1.1.80]
I6G82_19350: protein-glutamate O-methyltransferase CheR [K00575; EC 2.1.1.80]
fliG (I6G82_13350): flagellar motor switch protein FliG [K02410]
fliM (I6G82_13295): flagellar motor switch protein FliM [K02416]
fliY (I6G82_13290): flagellar motor switch phosphatase FliY [K02417]
motA (I6G82_23300): flagellar motor stator protein MotA [K02556]
motB (I6G82_23305): flagellar motor protein MotB [K02557]
